Pentose phosphate pathway - Aquimarina sp. BL5
KEGG pathway aqb00030
Organism: Aquimarina sp. BL5 (Prokaryotes > Bacteria > Bacteroidota > Aquimarina)
Derived from the reference map by orthology, which does not show that the pathway is active here.
Class: Metabolism > Carbohydrate metabolism

[Pentose phosphate pathway, non-oxidative phase, fructose-6P => ribose-5P (module M00007, complete in this genome)]
1) D-Fructose 6-phosphate + D-Glyceraldehyde 3-phosphate <=> D-Erythrose 4-phosphate + D-Xylulose 5-phosphate (R01067, EC 2.2.1.1). Catalysed by transketolase: D1818_22520, D1818_22525.
2) D-Erythrose 4-phosphate + D-Fructose 6-phosphate <=> Sedoheptulose 7-phosphate + D-Glyceraldehyde 3-phosphate. Sedoheptulose 7-phosphate + D-Glyceraldehyde 3-phosphate <=> D-Erythrose 4-phosphate + D-Fructose 6-phosphate (R08575, EC 2.2.1.2). Catalysed by transaldolase: fsa (D1818_15055), fsa (D1818_23620).
3) Sedoheptulose 7-phosphate + D-Glyceraldehyde 3-phosphate <=> D-Ribose 5-phosphate + D-Xylulose 5-phosphate (R01641, EC 2.2.1.1). Catalysed by transketolase: D1818_22520, D1818_22525.
4) D-Xylulose 5-phosphate <=> D-Ribulose 5-phosphate. D-Ribulose 5-phosphate <=> D-Xylulose 5-phosphate (R01529, EC 5.1.3.1). Catalysed by ribulose-phosphate 3-epimerase: D1818_09530.
5) D-Ribulose 5-phosphate <=> D-Ribose 5-phosphate. D-Ribose 5-phosphate <=> D-Ribulose 5-phosphate (R01056, EC 5.3.1.6). Catalysed by ribose 5-phosphate isomerase B: rpiB (D1818_14630).

[Pentose phosphate pathway (Pentose phosphate cycle) (module M00004, partly present)]
1) beta-D-Glucose 6-phosphate => D-Glucono-1,5-lactone 6-phosphate. Reaction R02736 or R10907. No gene is listed for this step.
2) D-Glucono-1,5-lactone 6-phosphate => 6-Phospho-D-gluconate. D-Glucono-1,5-lactone 6-phosphate + H2O <=> 6-Phospho-D-gluconate (R02035, EC 3.1.1.31). Catalysed by 6-phosphogluconolactonase: D1818_05025.
3) 6-Phospho-D-gluconate => D-Ribulose 5-phosphate. 6-Phospho-D-gluconate + NADP+ <=> D-Ribulose 5-phosphate + CO2 + NADPH + H+ (R01528, EC 1.1.1.44). Catalysed by 6-phosphogluconate dehydrogenase: D1818_00815. Alternatively: 6-Phospho-D-gluconate + NAD+ <=> D-Ribulose 5-phosphate + CO2 + NADH + H+ (R10221, EC 1.1.1.343). Catalysed by 6-phosphogluconate dehydrogenase: D1818_00815.
4) D-Ribulose 5-phosphate <=> D-Xylulose 5-phosphate. Reaction R01529 (D1818_09530), as in step 4 of module M00007.
5) From the product of step 3: D-Ribulose 5-phosphate <=> D-Ribose 5-phosphate. Reaction R01056 (rpiB), as in step 5 of module M00007.
6) D-Ribose 5-phosphate + D-Xylulose 5-phosphate <=> Sedoheptulose 7-phosphate + D-Glyceraldehyde 3-phosphate. Reaction R01641 (D1818_22520, D1818_22525), as in step 3 of module M00007.
7) Sedoheptulose 7-phosphate + D-Glyceraldehyde 3-phosphate <=> D-Erythrose 4-phosphate + D-Fructose 6-phosphate. Reaction R08575 (fsa), as in step 2 of module M00007.
8) D-Erythrose 4-phosphate + D-Xylulose 5-phosphate <=> D-Fructose 6-phosphate + D-Glyceraldehyde 3-phosphate. Reaction R01067 (D1818_22520, D1818_22525), as in step 1 of module M00007.
9) D-Fructose 6-phosphate <=> alpha-D-Glucose 6-phosphate. alpha-D-Glucose 6-phosphate <=> D-Fructose 6-phosphate (R13199, EC 5.3.1.9). Catalysed by glucose-6-phosphate isomerase: D1818_15485.
10) alpha-D-Glucose 6-phosphate <=> beta-D-Glucose 6-phosphate (R02739, EC 5.3.1.9). Catalysed by glucose-6-phosphate isomerase: D1818_15485.

[Formaldehyde assimilation, ribulose monophosphate pathway (module M00345, partly present)]
1) D-Ribulose 5-phosphate + Formaldehyde <=> D-arabino-Hex-3-ulose 6-phosphate. Reaction R05338. No gene is listed for this step.
2) D-arabino-Hex-3-ulose 6-phosphate <=> D-Fructose 6-phosphate. Reaction R05339. No gene is listed for this step.
3) D-Fructose 6-phosphate => D-Fructose 1,6-bisphosphate. ATP + D-Fructose 6-phosphate <=> ADP + D-Fructose 1,6-bisphosphate (R00756, EC 2.7.1.11). Catalysed by 6-phosphofructokinase 1: pfkA (D1818_22990), pfkA (D1818_25010).
4) D-Fructose 1,6-bisphosphate <=> D-Glyceraldehyde 3-phosphate. D-Fructose 1,6-bisphosphate <=> Glycerone phosphate + D-Glyceraldehyde 3-phosphate (R01068, EC 4.1.2.13). Catalysed by fructose-bisphosphate aldolase, class II: D1818_09430.

[Further reactions]
  2-Dehydro-3-deoxy-6-phospho-D-gluconate <=> D-Glyceraldehyde 3-phosphate + Pyruvate (R05605, EC 4.1.2.14). Catalysed by 2-dehydro-3-deoxyphosphogluconate aldolase / (4S)-4-hydroxy-2-oxoglutarate aldolase: D1818_05185, D1818_06370, D1818_12400.
  D-Ribose 5-phosphate <=> 5-Phospho-alpha-D-ribose 1-diphosphate. ATP + D-Ribose 5-phosphate <=> AMP + 5-Phospho-alpha-D-ribose 1-diphosphate (R01049, EC 2.7.6.1). Catalysed by ribose-phosphate pyrophosphokinase: D1818_12500, D1818_22320.
  2-Dehydro-3-deoxy-D-gluconate => 2-Dehydro-3-deoxy-6-phospho-D-gluconate. ATP + 2-Dehydro-3-deoxy-D-gluconate <=> ADP + 2-Dehydro-3-deoxy-6-phospho-D-gluconate (R01541, EC 2.7.1.45). Catalysed by 2-dehydro-3-deoxygluconokinase: D1818_06365.
  D-Fructose 1,6-bisphosphate => D-Fructose 6-phosphate. D-Fructose 1,6-bisphosphate + H2O <=> D-Fructose 6-phosphate + Orthophosphate (R00762, EC 3.1.3.11). Catalysed by fructose-1,6-bisphosphatase I: D1818_12710.
  alpha-D-Glucose 6-phosphate <=> beta-D-Fructose 6-phosphate (R02740, EC 5.3.1.9). Catalysed by glucose-6-phosphate isomerase: D1818_15485.
  D-Glucono-1,5-lactone => D-Gluconic acid. D-Glucono-1,5-lactone + H2O <=> D-Gluconic acid (R01519, EC 3.1.1.17). Catalysed by gluconolactonase: D1818_20805.
  alpha-D-Ribose 1-phosphate <=> D-Ribose 5-phosphate (R01057, EC 5.4.2.2). Catalysed by phosphoglucomutase: D1818_06570.
  2-Deoxy-D-ribose 5-phosphate <=> D-Glyceraldehyde 3-phosphate. 2-Deoxy-D-ribose 5-phosphate <=> D-Glyceraldehyde 3-phosphate + Acetaldehyde (R01066, EC 4.1.2.4). Catalysed by deoxyribose-phosphate aldolase: deoC (D1818_09590).

[Modules complete in this genome]
  PRPP biosynthesis, ribose-5P => PRPP (M00005)
  Pentose phosphate pathway, non-oxidative phase, fructose-6P => ribose-5P (M00007)
  Galacturonate degradation, bacteria, galacturonate => pyruvate + glyceraldehyde-3P (M00631)
